# Integrated stress response (ISR) signaling pathway - Brevibacillus parabrevis
KEGG pathway bpab04156
Organism: Brevibacillus parabrevis (Prokaryotes > Bacteria > Bacilli > Brevibacillus)
Projected from a reference pathway through KEGG orthologs, so not all of it need apply to this organism.
Class: Cellular Processes > Cell growth and death

## Genes
  htpG (PSE45_07250): molecular chaperone HtpG [K04079]
  PSE45_00130: tRNA-Met [K14230]
  PSE45_00895: tRNA-Met [K14230]
  PSE45_03065: tRNA-Met [K14230]
  PSE45_03085: tRNA-Met [K14230]
  PSE45_05340: tRNA-Met [K14230]
  PSE45_10255: tRNA-Met [K14230]
  PSE45_18120: tRNA-Met [K14230]
  PSE45_18645: tRNA-Ile [K14230]
  PSE45_19235: tRNA-Met [K14230]
  dnaK (PSE45_10015): molecular chaperone DnaK [K04043]
  groL (PSE45_03000): chaperonin GroEL [K04077; EC 5.6.1.7]
